A KEGG organism pathway
Organism: Amycolatopsis acidiphila (Prokaryotes > Bacteria > Actinomycetota > Amycolatopsis)
Derived from the reference map by orthology, which does not show that the pathway is active here.

[Genes]
- LWP59_20235: ricin-type beta-trefoil lectin domain protein [K01201; EC 3.2.1.45]
- hutH (LWP59_05430): histidine ammonia-lyase [K01745; EC 4.3.1.3]

This pathway is Cornified envelope formation - Amycolatopsis acidiphila.
KEGG pathway aacd04382
Class: Organismal Systems > Development and regeneration
